Pathway: Phenylalanine metabolism - Spirosoma endbachense
KEGG pathway senf00360
Organism: Spirosoma endbachense (Prokaryotes > Bacteria > Bacteroidota > Spirosoma)
Genes are placed on KEGG's reference pathway by orthology. The organism may not use every step.
Class: Metabolism > Amino acid metabolism

## Reactions
Phenylacetyl-CoA => 2-(1,2-Epoxy-1,2-dihydrophenyl)acetyl-CoA. Phenylacetyl-CoA + Oxygen + NADPH + H+ <=> 2-(1,2-Epoxy-1,2-dihydrophenyl)acetyl-CoA + H2O + NADP+ (R09838, EC 1.14.13.149). Catalysed by ring-1,2-phenylacetyl-CoA epoxidase subunit PaaE: GJR95_11025, GJR95_25385.
2-(1,2-Epoxy-1,2-dihydrophenyl)acetyl-CoA <=> 2-Oxepin-2(3H)-ylideneacetyl-CoA (R09837, EC 5.3.3.18). Catalysed by 2-(1,2-epoxy-1,2-dihydrophenyl)acetyl-CoA isomerase: GJR95_31660.
3-Oxo-5,6-dehydrosuberyl-CoA => 5-Carboxy-2-pentenoyl-CoA. 3-Oxo-5,6-dehydrosuberyl-CoA + CoA <=> 5-Carboxy-2-pentenoyl-CoA + Acetyl-CoA (R09839, EC 2.3.1.223). Catalysed by 2-(1,2-epoxy-1,2-dihydrophenyl)acetyl-CoA isomerase: GJR95_31660.
(3S)-3-Hydroxyadipyl-CoA => 3-Oxoadipyl-CoA. (3S)-3-Hydroxyadipyl-CoA + NAD+ <=> 3-Oxoadipyl-CoA + NADH + H+ (R06941, EC 1.1.1.157). Catalysed by 3-hydroxybutyryl-CoA dehydrogenase: GJR95_25720.
Phenylpyruvate <=> L-Phenylalanine. L-Phenylalanine + 2-Oxoglutarate <=> Phenylpyruvate + L-Glutamate (R00694, EC 2.6.1.1, 2.6.1.9). Catalysed by aspartate aminotransferase: GJR95_38385; histidinol-phosphate aminotransferase: GJR95_04225, hisC (GJR95_08160), GJR95_19390.
D-Phenylalanine => Phenylpyruvate. D-Phenylalanine + H2O + Quinone <=> Phenylpyruvate + Ammonia + Hydroquinone (R01374, EC 1.4.5.1). Catalysed by D-amino-acid dehydrogenase: GJR95_14670.
Phenylpyruvate => 2-Hydroxyphenylacetate. Phenylpyruvate + Oxygen <=> 2-Hydroxyphenylacetate + CO2 (R01372, EC 1.13.11.27). Catalysed by 4-hydroxyphenylpyruvate dioxygenase: hppD (GJR95_08990).
2-Phenylacetamide => Phenylacetic acid. 2-Phenylacetamide + H2O <=> Phenylacetic acid + Ammonia (R02540, EC 3.5.1.4). Catalysed by amidase: GJR95_09590, GJR95_39630, GJR95_40555.
L-Phenylalanine => Phenethylamine. L-Phenylalanine <=> Phenethylamine + CO2 (R00699, EC 4.1.1.28). Catalysed by aromatic-L-amino-acid/L-tryptophan decarboxylase: GJR95_08060.
Phenethylamine <=> Phenylacetaldehyde. Phenethylamine + Oxygen + H2O <=> Phenylacetaldehyde + Ammonia + Hydrogen peroxide (R02613, EC 1.4.3.4). Catalysed by monoamine oxidase: GJR95_04220.
L-Phenylalanine => L-Tyrosine. Tetrahydrobiopterin + L-Phenylalanine + Oxygen <=> Dihydrobiopterin + L-Tyrosine + H2O (R01795, EC 1.14.16.1). Catalysed by phenylalanine-4-hydroxylase: phhA (GJR95_08995).
